Pentose phosphate pathway - Cervus canadensis (wapiti)
KEGG pathway ccad00030
Organism: Cervus canadensis (wapiti) (Eukaryotes > Animals > Mammals > Artiodactyla)
Genes are placed on KEGG's reference pathway by orthology. The organism may not use every step.
Class: Metabolism > Carbohydrate metabolism

The pentose phosphate pathway is a process of glucose turnover that produces NADPH as reducing equivalents and pentoses as essential parts of nucleotides. There are two different phases in the pathway. One is irreversible oxidative phase in which glucose-6P is converted to ribulose-5P by oxidative decarboxylation, and NADPH is generated. The other is reversible non-oxidative phase in which phosphorylated sugars are interconverted to generate xylulose-5P, ribulose-5P, and ribose-5P. Phosphoribosyl pyrophosphate (PRPP) formed from ribose-5P is an activated compound used in the biosynthesis of histidine and purine/pyrimidine nucleotides. This pathway map also shows the Entner-Doudoroff pathway where 6-P-gluconate is dehydrated and then cleaved into pyruvate and glyceraldehyde-3P.

Pentose phosphate pathway (Pentose phosphate cycle) (module M00004, complete in this genome)
(1) beta-D-Glucose 6-phosphate => D-Glucono-1,5-lactone 6-phosphate. beta-D-Glucose 6-phosphate + NADP+ <=> D-Glucono-1,5-lactone 6-phosphate + NADPH + H+ (R02736, EC 1.1.1.363, 1.1.1.49). Catalysed by glucose-6-phosphate 1-dehydrogenase: G6PD (122434539); hexose-6-phosphate dehydrogenase: H6PD (122452568). Alternatively: beta-D-Glucose 6-phosphate + NAD+ <=> D-Glucono-1,5-lactone 6-phosphate + NADH + H+ (R10907, EC 1.1.1.363). Catalysed by glucose-6-phosphate 1-dehydrogenase: G6PD.
(2) D-Glucono-1,5-lactone 6-phosphate => 6-Phospho-D-gluconate. D-Glucono-1,5-lactone 6-phosphate + H2O <=> 6-Phospho-D-gluconate (R02035, EC 3.1.1.31). Catalysed by 6-phosphogluconolactonase: PGLS (122440716); hexose-6-phosphate dehydrogenase: H6PD.
(3) 6-Phospho-D-gluconate => D-Ribulose 5-phosphate. 6-Phospho-D-gluconate + NADP+ <=> D-Ribulose 5-phosphate + CO2 + NADPH + H+ (R01528, EC 1.1.1.44). Catalysed by 6-phosphogluconate dehydrogenase: PGD (122451830). Alternatively: 6-Phospho-D-gluconate + NAD+ <=> D-Ribulose 5-phosphate + CO2 + NADH + H+ (R10221, EC 1.1.1.343). Catalysed by 6-phosphogluconate dehydrogenase: PGD.
(4) D-Ribulose 5-phosphate <=> D-Xylulose 5-phosphate (R01529, EC 5.1.3.1). Catalysed by ribulose-phosphate 3-epimerase: RPE (122426814).
(5) From the product of step 3: D-Ribulose 5-phosphate <=> D-Ribose 5-phosphate. D-Ribose 5-phosphate <=> D-Ribulose 5-phosphate (R01056, EC 5.3.1.6). Catalysed by ribose 5-phosphate isomerase A: RPIA (122441771).
(6) D-Ribose 5-phosphate + D-Xylulose 5-phosphate <=> Sedoheptulose 7-phosphate + D-Glyceraldehyde 3-phosphate. Sedoheptulose 7-phosphate + D-Glyceraldehyde 3-phosphate <=> D-Ribose 5-phosphate + D-Xylulose 5-phosphate (R01641, EC 2.2.1.1). Catalysed by transketolase: TKTL2 (122422378), TKT (122424643), TKTL1 (122434835).
(7) Sedoheptulose 7-phosphate + D-Glyceraldehyde 3-phosphate <=> D-Erythrose 4-phosphate + D-Fructose 6-phosphate (R08575, EC 2.2.1.2). Catalysed by transaldolase: TALDO1 (122430877).
(8) D-Erythrose 4-phosphate + D-Xylulose 5-phosphate <=> D-Fructose 6-phosphate + D-Glyceraldehyde 3-phosphate. D-Fructose 6-phosphate + D-Glyceraldehyde 3-phosphate <=> D-Erythrose 4-phosphate + D-Xylulose 5-phosphate (R01067, EC 2.2.1.1). Catalysed by transketolase: TKTL2, TKT, TKTL1.
(9) D-Fructose 6-phosphate <=> alpha-D-Glucose 6-phosphate. alpha-D-Glucose 6-phosphate <=> D-Fructose 6-phosphate (R13199, EC 5.3.1.9). Catalysed by glucose-6-phosphate isomerase: GPI (122420831).
(10) alpha-D-Glucose 6-phosphate <=> beta-D-Glucose 6-phosphate (R02739, EC 5.3.1.9). Catalysed by glucose-6-phosphate isomerase: GPI.

Further reactions
- D-Fructose 6-phosphate => D-Fructose 1,6-bisphosphate. ATP + D-Fructose 6-phosphate <=> ADP + D-Fructose 1,6-bisphosphate (R00756, EC 2.7.1.11). Catalysed by 6-phosphofructokinase 1: PFKP (122447904), PFKL (122445406), PFKM (122427814).
- D-Fructose 1,6-bisphosphate <=> D-Glyceraldehyde 3-phosphate. D-Fructose 1,6-bisphosphate <=> Glycerone phosphate + D-Glyceraldehyde 3-phosphate (R01068, EC 4.1.2.13). Catalysed by fructose-bisphosphate aldolase, class I: ALDOB (122431997), ALDOA (122433601), ALDOC (122448485).
- D-Ribose 5-phosphate <=> 5-Phospho-alpha-D-ribose 1-diphosphate. ATP + D-Ribose 5-phosphate <=> AMP + 5-Phospho-alpha-D-ribose 1-diphosphate (R01049, EC 2.7.6.1). Catalysed by ribose-phosphate pyrophosphokinase: PRPS2 (122435170), PRPS1 (122435060), PRPS1L1 (122437755).
- D-Fructose 1,6-bisphosphate => D-Fructose 6-phosphate. D-Fructose 1,6-bisphosphate + H2O <=> D-Fructose 6-phosphate + Orthophosphate (R00762, EC 3.1.3.11). Catalysed by fructose-1,6-bisphosphatase I: FBP2 (122431999), FBP1 (122431986).
- alpha-D-Glucose 6-phosphate <=> beta-D-Fructose 6-phosphate (R02740, EC 5.3.1.9). Catalysed by glucose-6-phosphate isomerase: GPI.
- D-Gluconic acid => 6-Phospho-D-gluconate. ATP + D-Gluconic acid <=> ADP + 6-Phospho-D-gluconate (R01737, EC 2.7.1.12). Catalysed by gluconokinase: IDNK (122431600).
- D-Glycerate => 2-Phospho-D-glycerate. D-Glycerate + ATP <=> 2-Phospho-D-glycerate + ADP (R08572, EC 2.7.1.165). Catalysed by glycerate 2-kinase: GLYCTK (122424877).
- D-Glucono-1,5-lactone => D-Gluconic acid. D-Glucono-1,5-lactone + H2O <=> D-Gluconic acid (R01519, EC 3.1.1.17). Catalysed by gluconolactonase: RGN (122435390).
- D-Ribose <=> D-Ribose 5-phosphate. ATP + D-Ribose <=> ADP + D-Ribose 5-phosphate (R01051, EC 2.7.1.15). Catalysed by ribokinase: RBKS (122441920).
- alpha-D-Ribose 1-phosphate <=> D-Ribose 5-phosphate (R01057, EC 5.4.2.2, 5.4.2.7). Catalysed by phosphoglucomutase: PGM1 (122436881); phosphoglucomutase / phosphopentomutase: PGM2 (122422211).
- 2-Deoxy-D-ribose 1-phosphate <=> 2-Deoxy-D-ribose 5-phosphate (R02749, EC 5.4.2.7). Catalysed by phosphoglucomutase / phosphopentomutase: PGM2.
- 2-Deoxy-D-ribose 5-phosphate <=> D-Glyceraldehyde 3-phosphate. 2-Deoxy-D-ribose 5-phosphate <=> D-Glyceraldehyde 3-phosphate + Acetaldehyde (R01066, EC 4.1.2.4). Catalysed by deoxyribose-phosphate aldolase: DERA (122423400).
- Deoxyribose <=> 2-Deoxy-D-ribose 5-phosphate. 2-Deoxy-D-ribose 5-phosphate + ADP <=> Deoxyribose + ATP (R02750, EC 2.7.1.15). Catalysed by ribokinase: RBKS.

Compounds on the reference map, across all species
Pyruvate; D-Glucose; D-Fructose 6-phosphate; D-Ribose 5-phosphate; D-Glyceraldehyde 3-phosphate; 5-Phospho-alpha-D-ribose 1-diphosphate; D-Ribose; 3-Phospho-D-glycerate; D-Glucono-1,5-lactone; D-Ribulose 5-phosphate; 2-Dehydro-3-deoxy-D-gluconate; beta-D-Glucose; D-Xylulose 5-phosphate; D-Gluconic acid; D-Glycerate; D-Erythrose 4-phosphate; 6-Phospho-D-gluconate; D-Fructose 1,6-bisphosphate; D-Glyceraldehyde; alpha-D-Ribose 1-phosphate; 2-Phospho-D-glycerate; alpha-D-Glucose 6-phosphate; 2-Deoxy-D-ribose 1-phosphate; 2-Deoxy-D-ribose 5-phosphate; D-Ribose 1,5-bisphosphate; beta-D-Glucose 6-phosphate; D-Ribulose 1,5-bisphosphate; 6-Phospho-2-dehydro-D-gluconate; D-Glucono-1,5-lactone 6-phosphate; Deoxyribose; Sedoheptulose; 2-Amino-2-deoxy-D-gluconate; 2-Dehydro-3-deoxy-6-phospho-D-gluconate; Sedoheptulose 7-phosphate; D-arabino-Hex-3-ulose 6-phosphate; 2-Keto-D-gluconic acid; D-Glucosaminate-6-phosphate

Modules complete in this genome
- Pentose phosphate pathway (Pentose phosphate cycle) (M00004)
- PRPP biosynthesis, ribose-5P => PRPP (M00005)
- Pentose phosphate pathway, oxidative phase, glucose-6P => ribulose-5P (M00006)
- Pentose phosphate pathway, non-oxidative phase, fructose-6P => ribose-5P (M00007)

Related pathways
- Glycolysis / Gluconeogenesis; Pentose and glucuronate interconversions; Galactose metabolism; Purine metabolism; Pyrimidine metabolism; Histidine metabolism; Glyoxylate and dicarboxylate metabolism; Vitamin B6 metabolism
